Pathway: RNA degradation - Bartonella machadoae
KEGG pathway bmac03018
Organism: Bartonella machadoae (Prokaryotes > Bacteria > Alphaproteobacteria > Bartonella)
Derived from the reference map by orthology, which does not show that the pathway is active here.
Class: Genetic Information Processing > Folding, sorting and degradation

The correct processing, quality control and turnover of cellular RNA molecules are critical to many aspects in the expression of genetic information. In eukaryotes, two major pathways of mRNA decay exist and both pathways are initiated by poly(A) shortening of the mRNA. In the 5' to 3' pathway, this is followed by decapping which then permits the 5' to 3' exonucleolytic degradation of transcripts. In the 3' to 5' pathway, the exosome, a large multisubunit complex, plays a key role. The exosome exists in archaeal cells, too. In bacteria, endoribonuclease E, a key enzyme involved in RNA decay and processing, organizes a protein complex called degradosome. RNase E or R interacts with the phosphate-dependent exoribonuclease polynucleotide phosphorylase, DEAD-box helicases, and additional factors in the RNA-degrading complex.

[Genes]
LNM86_01020: RNA pyrophosphohydrolase [K08311; EC 3.6.1.-]
LNM86_07075: ribonuclease E/G [K08300; EC 3.1.26.12]
eno (LNM86_02095): phosphopyruvate hydratase [K01689; EC 4.2.1.11]
pnp (LNM86_01250): polyribonucleotide nucleotidyltransferase [K00962; EC 2.7.7.8]
LNM86_04735: DEAD/DEAH box helicase [K11927; EC 5.6.2.7]
rnr (LNM86_06740): ribonuclease R [K12573; EC 3.1.13.1]
rho (LNM86_12065): transcription termination factor Rho [K03628]
LNM86_07115: ribonuclease J [K12574; EC 3.1.-.-]
dnaK (LNM86_12450): molecular chaperone DnaK [K04043]
groL (LNM86_09295): chaperonin GroEL [K04077; EC 5.6.1.7]
hfq (LNM86_05730): RNA chaperone Hfq [K03666]
LNM86_05145: RNA degradosome polyphosphate kinase [K00937; EC 2.7.4.1]
LNM86_08945: CCA tRNA nucleotidyltransferase [K00970; EC 2.7.7.19]
